β-alanine biosynthesis II

Organism: Brassica oleracea var. capitata
Source: Boleracea_capitataCyc enzyme list, placed on PMN pathways by enzyme name (computationally predicted pathway/genome database)

Identifier: PWY-3941
Synonyms: β-alanine biosynthesis from proprionate
Pathway class: β Alanine Biosynthesis
Evidence in the reference record: curator inference

Summary (from the reference record of this pathway):
General information: The existence of a biosynthetic pathway from propionate leading to the formation of β-alanine has been shown to exist in bacteria and plants [PMID 13905315]. In several plants, the synthesis of β-alanine from propionate has been shown by radiotracer ([14C]-propionate) experiments [PMID 13905315]. The exact intermediate steps of the biosynthesis are uncertain and almost no enzyme information is available for this pathway at the time of this review.

Reactions in order:
1. coenzyme A + propanoate + ATP => propanoyl-CoA + diphosphate + AMP (EC 6.2.1.17; PROPIONATE--COA-LIGASE-RXN)
   enzyme: propanoate:CoA ligase (AMP-forming), encoded by Bol017073
2. propanoyl-CoA + an oxidized electron-transfer flavoprotein + H+ => acryloyl-CoA + a reduced electron-transfer flavoprotein (EC 1.3.8.1; PROPCOASYN-RXN)
   no enzyme is linked to this step in the database
3. acryloyl-CoA + H2O <=> 3-hydroxypropanoyl-CoA (EC 4.2.1.116; RXN-6383)
   no enzyme is linked to this step in the database
4. 3-hydroxypropanoyl-CoA + H2O => H+ + 3-hydroxypropanoate + coenzyme A (EC 3.1.2.4; RXN-6384)
   no enzyme is linked to this step in the database
5. 3-hydroxypropanoate + NAD+ => 3-oxopropanoate + NADH + H+ (EC 1.1.1.59; 3-HYDROXYPROPIONATE-DEHYDROGENASE-RXN)
   no enzyme is linked to this step in the database
6. 3-oxopropanoate + L-alanine => β-alanine + pyruvate (EC 2.6.1.18; 2.6.1.18-RXN)
   no enzyme is linked to this step in the database

Genes (1): Bol017073
